PHAs Metabolism in Helicobacter jaachi MIT 09 6949
Subsystem of EMBL GEMs Helicobacter jaachi MIT 09 6949, a genome-scale metabolic model of Helicobacter jaachi MIT 09 6949. It holds 8 reactions and 1 gene.
The model file names no subsystems; reactions are grouped by the subsystem or pathway that their identifiers have in BiGG, VMH, KEGG or MetaCyc, so a group may be only a fragment of its pathway.

1. 3 Hydroxyacyl ACPCoA Transacylase (3HAACOAT100)
   (R)-3-Hydroxydecanoyl-[acyl-carrier protein] + Coenzyme A ⇌ Acyl carrier protein + (R)-Hydroxydecanoyl-CoA  (cytosol)

2. 3 Hydroxyacyl ACPCoA Transacylase (3HAACOAT120)
   (R)-3-Hydroxydodecanoyl-[acyl-carrier protein] + Coenzyme A ⇌ Acyl carrier protein + (R)-3-Hydroxydodecanoyl-CoA  (cytosol)

3. 3 Hydroxyacyl ACPCoA Transacylase (3HAACOAT140)
   (R)-3-Hydroxytetradecanoyl-[acyl-carrier protein] + Coenzyme A ⇌ Acyl carrier protein + (R)-3-hydroxytetradecanoyl-coa  (cytosol)

4. 3 Hydroxyacyl ACPCoA Transacylase (3HAACOAT60)
   (R)-3-Hydroxyhexanoyl-[acyl-carrier protein] + Coenzyme A ⇌ Acyl carrier protein + (R)-Hydroxyhexanoyl-CoA  (cytosol)

5. 3R  3 Hydroxyacyl CoANADP oxidoreductase (RHACOAR60), EC 1.1.1.36
   3-Oxohexanoyl-CoA + H+ + Nicotinamide adenine dinucleotide phosphate - reduced ⇌ Nicotinamide adenine dinucleotide phosphate + (R)-Hydroxyhexanoyl-CoA  (cytosol)
   Genes: WP_034356822.1

6. 3R  3 Hydroxyacyl CoANADP oxidoreductase (RHACOAR140), EC 1.1.1.36
   3-Oxotetradecanoyl-CoA + H+ + Nicotinamide adenine dinucleotide phosphate - reduced ⇌ Nicotinamide adenine dinucleotide phosphate + (R)-3-hydroxytetradecanoyl-coa  (cytosol)
   Genes: WP_034356822.1

7. R  Hydroxyacyl CoANADP oxidoreductase (RHACOAR120)
   3-Oxododecanoyl-CoA + H+ + Nicotinamide adenine dinucleotide phosphate - reduced ⇌ Nicotinamide adenine dinucleotide phosphate + (R)-3-Hydroxydodecanoyl-CoA  (cytosol)
   Genes: WP_034356822.1

8. 3R  3 Hydroxyacyl CoANADP oxidoreductase (RHACOAR100), EC 1.1.1.36
   3-Oxodecanoyl-CoA + H+ + Nicotinamide adenine dinucleotide phosphate - reduced ⇌ Nicotinamide adenine dinucleotide phosphate + (R)-Hydroxydecanoyl-CoA  (cytosol)
   Genes: WP_034356822.1